Ubiquinone biosynthesis in Fluviicoccus keumensis

Class: Cofactor biosynthesis. Proteins placed by automatic annotation (unreviewed entries).

Member: chorismate lyase (EC 4.1.3.40). Genes: ubiC (EV700_0743, A0A4V2G689)
  chorismate = 4-hydroxybenzoate + pyruvate [RHEA:16505]
Member: 4-hydroxybenzoate polyprenyltransferase (EC 2.5.1.39). Genes: ubiA (EV700_0744, A0A4Q7ZAZ9)
  all-trans-octaprenyl diphosphate + 4-hydroxybenzoate = 4-hydroxy-3-(all-trans-octaprenyl)benzoate + diphosphate [RHEA:27782]
Member: 2-methoxy-6-polyprenyl-1,4-benzoquinol methylase (EC 2.1.1.201); demethylmenaquinone methyltransferase (EC 2.1.1.163). Genes: ubiE (EV700_1104, A0A4Q7ZA17)
  a 2-methoxy-6-(all-trans-polyprenyl)benzene-1,4-diol + S-adenosyl-L-methionine = a 5-methoxy-2-methyl-3-(all-trans-polyprenyl)benzene-1,4-diol + S-adenosyl-L-homocysteine + H(+) [RHEA:28286]
  a 2-demethylmenaquinol + S-adenosyl-L-methionine = a menaquinol + S-adenosyl-L-homocysteine + H(+) [RHEA:42640]
Member: 3-demethylubiquinol 3-O-methyltransferase (EC 2.1.1.64); 2-polyprenyl-6-hydroxyphenol methylase (EC 2.1.1.222). Genes: ubiG (EV700_1744, A0A4Q7Z558)
  a 3-demethylubiquinol + S-adenosyl-L-methionine = a ubiquinol + S-adenosyl-L-homocysteine + H(+) [RHEA:44380]
  a 3-(all-trans-polyprenyl)benzene-1,2-diol + S-adenosyl-L-methionine = a 2-methoxy-6-(all-trans-polyprenyl)phenol + S-adenosyl-L-homocysteine + H(+) [RHEA:31411]
Member: 3-demethoxyubiquinol 3-hydroxylase (EC 1.14.99.60). Genes: coq7 (EV700_0244, A0A4Q7Z9T1)
  a 5-methoxy-2-methyl-3-(all-trans-polyprenyl)benzene-1,4-diol + AH2 + O2 = a 3-demethylubiquinol + A + H2O [RHEA:50908]
Other members. Genes: ubiU (EV700_2582, A0A4Q7YM51), ubiK (EV700_2346, A0A4Q7YP03), ubiT (EV700_2580, A0A4Q7YPL2), ubiJ (EV700_1103, A0A4Q7Z872), ubiV (EV700_2581, A0A4V6MFS2), EV700_1436 (A0A4V6MG06)
